Lipoprotein biosynthesis (diacylglyceryl transfer) in Limihaloglobus sulfuriphilus

Class: Protein modification. Proteins placed by automatic annotation (unreviewed entries).

Member: phosphatidylglycerol--prolipoprotein diacylglyceryl transferase (EC 2.5.1.145). Genes: lgt (SMSP2_01147, A0A1Q2MDK4)
  L-cysteinyl-[prolipoprotein] + a 1,2-diacyl-sn-glycero-3-phospho-(1'-sn-glycerol) = an S-1,2-diacyl-sn-glyceryl-L-cysteinyl-[prolipoprotein] + sn-glycerol 1-phosphate + H(+) [RHEA:56712]
